One subsystem of AGORA2 Clostridium perfringens WAL 14572, a genome-scale metabolic model of Clostridium perfringens WAL 14572, version 2.01: 4 reactions and 9 genes.

reaction | equation | compartment | EC | gene rule | PMID
Retinol Dehydrogenase (All-Trans) | NAD+ + All-trans-Retinol <=> H+ + NADH + All-trans-Retinal | cytosol | 1.1.1.1, 1.1.1.105 | WP_003474541.1 or I6G60_RS11990 [WP_003455712.1] or HMPREF9476_RS12750 or HMPREF9476_RS09945 or WP_003479523.1 or WP_003478863.1 | -
Retinol Isomerase (11-Cis) | All-trans-Retinol <=> 11-cis-retinol | cytosol | 5.2.1.7 | tpiA [WP_003450470.1] | -
Long-Chain-Alcohol O-Fatty-Acyltransferase | Palmitoyl-CoA (n-C16:0CoA) + 11-cis-retinol <=> 11-Cis-Retinyl-Palmitate + CoA | cytosol | 2.3.1.75, 2.3.1.76, 2.3.1.135 | pta [WP_003458455.1] or HMPREF9476_RS06635 | -
Acyl-CoA:retinol O-acyltransferase | Acyl coenzyme A + All-trans-Retinol <=> Retinyl Ester + CoA + H+ | cytosol | - | HMPREF9476_RS06635 or pta [WP_003458455.1] | -

Genes: pta, HMPREF9476_RS06635, WP_003474541.1, I6G60_RS11990, HMPREF9476_RS12750, HMPREF9476_RS09945, WP_003479523.1, WP_003478863.1, tpiA

Subsystem: Vitamin A metabolism